Organism: Acer truncatum
Source: MapMan bin assignment (PLAZA 5.0)

Genes assigned to this bin (1):
- Atru.chr9.2263

MapMan bin: Chromatin organisation > histone chaperone activities > histone chaperone (NRP)
Identifier: 12.2.7
Parent bin: Chromatin organisation > histone chaperone activities
